One subsystem of AGORA2 Eubacterium cellulosolvens 6, a genome-scale metabolic model of Eubacterium cellulosolvens 6, version 2.01: 3 reactions and 4 genes.

- CO2 + glycolaldehyde → H+ + 3-hydroxypyruvate in the cytosol. Glycoaldehyde:CO2 ligase (EC 4.1.1.40), encoded by g.2673.peg.731.
- 2-phosphonatoglycolate(3-) + H2O → glycolate + phosphate in the cytosol. Phosphoglycolate Phosphatase (EC 3.1.3.18), encoded by g.2673.peg.1679.
- L-tartrate → H2O + Oxaloacetate in the cytosol. L(+)-tartrate dehydratase (EC 4.2.1.32), encoded by g.2673.peg.2370 or g.2673.peg.2153.

Subsystem: Glyoxylate and dicarboxylate metabolism